A KEGG organism pathway
Organism: Aspergillus puulaauensis (Eukaryotes > Fungi > Ascomycetes > Eurotiomycetes)
Derived from the reference map by orthology, which does not show that the pathway is active here.

[Reactions]
  1-Methylxanthine => 1-Methyluric acid. 1-Methylxanthine + H2O + Oxygen <=> 1-Methyluric acid + Hydrogen peroxide (R07942, EC 1.17.3.2). Catalysed by xanthine dehydrogenase/oxidase: APUU_31650S, APUU_40979S.
  1,3,7-Trimethyluric acid => 3,6,8-Trimethylallantoin. 1,3,7-Trimethyluric acid + Oxygen + 2 H2O <=> 3,6,8-Trimethylallantoin + CO2 + Hydrogen peroxide (R07981, EC 1.7.3.3). Catalysed by urate oxidase: APUU_11005A.
  1,7-Dimethylxanthine => 1,7-Dimethyluric acid. 1,7-Dimethylxanthine + Oxygen + H2O <=> 1,7-Dimethyluric acid + Hydrogen peroxide (R07977, EC 1.17.3.2). Catalysed by xanthine dehydrogenase/oxidase: APUU_31650S, APUU_40979S.
  Theobromine => 3,7-Dimethyluric acid. Theobromine + H2O + Oxygen <=> 3,7-Dimethyluric acid + Hydrogen peroxide (R07978, EC 1.17.3.2). Catalysed by xanthine dehydrogenase/oxidase: APUU_31650S, APUU_40979S.
  7-Methylxanthine => 7-Methyluric acid. 7-Methylxanthine + Oxygen + H2O <=> 7-Methyluric acid + Hydrogen peroxide (R07979, EC 1.17.3.2). Catalysed by xanthine dehydrogenase/oxidase: APUU_31650S, APUU_40979S.

Name of this pathway: Caffeine metabolism - Aspergillus puulaauensis
KEGG pathway apuu00232
Class: Metabolism > Biosynthesis of other secondary metabolites
